Phospholipid metabolism in Corallococcus llansteffanensis

Class: Lipid metabolism. Proteins placed by automatic annotation (unreviewed entries).

Member: acyl phosphate:glycerol-3-phosphate acyltransferase (EC 2.3.1.275). Genes: plsY (D7V93_24880, A0A3A8PJC3)
  an acyl phosphate + sn-glycerol 3-phosphate = a 1-acyl-sn-glycero-3-phosphate + phosphate [RHEA:34075]
Member: phosphate acyltransferase (EC 2.3.1.274). Genes: plsX (D7V93_41525, A0A3A8N1V5), plsX (D7V93_16175, A0A3A8PV80)
  a fatty acyl-[ACP] + phosphate = an acyl phosphate + holo-[ACP] [RHEA:42292]
